Organism: Balaenoptera physalus. Proteins placed by automatic annotation (unreviewed entries).

Member: glycogen(starch) synthase (EC 2.4.1.11). Genes: E2I00_013327 (A0A643C7K2), E2I00_006443 (A0A6A1PXW6)
  [(1->4)-alpha-D-glucosyl](n) + UDP-alpha-D-glucose = [(1->4)-alpha-D-glucosyl](n+1) + UDP + H(+) [RHEA:18549]
Member: UTP--glucose-1-phosphate uridylyltransferase (EC 2.7.7.9). Genes: E2I00_008226 (A0A643C3X0)
  alpha-D-glucose 1-phosphate + UTP + H(+) = UDP-alpha-D-glucose + diphosphate [RHEA:19889]

Pathway: glycogen biosynthesis (glycan biosynthesis) in Balaenoptera physalus.
